Target: ACOT7
Organism: Homo sapiens
Evidence: text mining, prediction, high-throughput screens or automatic expansion of pathway diagrams; not curated as such by hand
Identifier: O00154
Protein name: Cytosolic acyl coenzyme A thioester hydrolase

Text-mined or predicted regulation:
- E2F1 (Transcription factor E2F1) regulates transcription of ACOT7 [ARACNe-GTEx, PAZAR, DoRothEA confidence D; PMID 21310950]
- E2F4 (Transcription factor E2F4) regulates transcription of ACOT7 [PAZAR, DoRothEA confidence D; PMID 21247883]
- ETS1 (Protein C-ets-1) regulates transcription of ACOT7 [PAZAR, DoRothEA confidence D; PMID 20019798]
- GATA2 (Endothelial transcription factor GATA-2) regulates transcription of ACOT7 [PAZAR, DoRothEA confidence D; PMID 21808000]
- Transcription factors without a cited paper, each regulates transcription of ACOT7: ARID2, ASCL1, BHLHE22, BHLHE40, CLOCK, CTCFL, EBF1, ERG, ETV1, FLI1, GABPA, GRHL2, HMGN3, IRF1, KDM5B, KLF4, KLF5, KLF6, KLF9, MAZ, MNT, MXI1, MYB, MYOD1, NFE2L2, NR2F1, PAX5, PRDM14, RFX5, SMAD1, SOX9, SP4, STAT3, TCF3, TERF1, TFAP4, THAP1, YY1, ZEB1, ZFX, ZKSCAN1, ZNF143, ZNF207, ZNF750 [ReMap, DoRothEA confidence D]; CEBPD, FOXP2, TP63 [HOCOMOCO, ReMap, DoRothEA confidence C]; EGR1, ESR1, FOXA1, GATA3, RUNX1, SOX2 [PAZAR, DoRothEA confidence D]; FOXP1 [HOCOMOCO, PAZAR, DoRothEA confidence C]; HNF4G, MAX [HOCOMOCO, JASPAR, ReMap, DoRothEA confidence C]; HSF1, MYC, SNAI2 [JASPAR, ReMap, DoRothEA confidence C]; STAT1 [JASPAR, PAZAR, DoRothEA confidence C]; TFAP2C, ZNF263 [PAZAR, ReMap, DoRothEA confidence B]; TFDP1 [ARACNe-GTEx, ReMap, DoRothEA confidence C]